Wnt signaling in kidney disease
Equus caballus pathway, WikiPathways WP4150
This pathway was inferred from Mus musculus pathway WP3857 (rev 90797)] with a 100.0% conversion rate.
Classified as: Wnt signaling, the planar cell polarity pathway; signaling pathway; kidney disease; Wnt signaling pathway; disease pathway

This pathway is modeled after Figure 5 of the article "Glomerulocystic kidney disease" (Bissler, et al. 2010). The gene product Wnt signals two different paths titled canonical and non-canonical. The non-canonical path is mediated by the membrane bound protein Disheveled (Dvl) which then controls the planar cell Polarity. The canonical path on the other hand is mediated by the cytoplasmic protein Disheveled (Dvl) and then is effected through b-catenin transcription. The complex of Nphp2 and Nphp3 seem to help facilitate the process by controlling the Wnt signaling.  Bergmann, et al. (2008) showed that Nphp3 deficiency in Xenopus resulted to planar cell polarity defects.

Proteins on this pathway have targeted assays available via the CPTAC Assay Portal.

Steps of the pathway (the order is not curated; it follows the arrows of the diagram):
1. (WNT1, WNT10A, WNT10B, WNT7A (LOC111768287), WNT16, WNT6, WNT5A, WNT2B, WNT11, WNT4, WNT3A, WNT5B, WNT9B, WNT2, WNT3, WNT7B) leads to (FZD1, FZD8, FZD4, FZD2, FZD7, FZD9, FZD5, FZD6, FZD3)
2. (WNT1, WNT10A, WNT10B, WNT7A (LOC111768287), WNT16, WNT6, WNT5A, WNT2B, WNT11, WNT4, WNT3A, WNT5B, WNT9B, WNT2, WNT3, WNT7B) leads to (LRP5, LRP6, FZD1, FZD8, FZD4, FZD2, FZD7, FZD9, FZD5, FZD6, FZD3)
3. (FZD1, FZD8, FZD4, FZD2, FZD7, FZD9, FZD5, FZD6, FZD3) leads to (DVL2, DVL3, DVL1)
4. (DVL2, DVL3, DVL1) leads to Calcium
5. (DVL2, DVL3, DVL1) leads to (MAPK9, MAPK10, MAPK8)
6. (DVL2, DVL3, DVL1) leads to RHOA
7. Calcium leads to Cytoskeleton / planar cell polarity
8. (MAPK9, MAPK10, MAPK8) leads to Cytoskeleton / planar cell polarity
9. RHOA leads to Cytoskeleton / planar cell polarity
10. (LRP5, LRP6, FZD1, FZD8, FZD4, FZD2, FZD7, FZD9, FZD5, FZD6, FZD3) leads to (DVL2, DVL3, DVL1)
11. (DVL2, DVL3, DVL1) leads to CTNNB1
12. CTNNB1 leads to Transcription [nucleus]
13. NPHP3:INVS complex inhibits (DVL2, DVL3, DVL1)
14. NPHP3:INVS complex inhibits (DVL2, DVL3, DVL1) (dashed line; Proposed Inhibition)

Gene products (37): NPHP3, RHOA, CTNNB1, INVS, LRP5, LRP6, WNT1, WNT10A, WNT10B, LOC111768287, WNT16, WNT6, WNT5A, WNT2B, WNT11, WNT4, WNT3A, WNT5B, WNT9B, WNT2, WNT3, WNT7B, FZD1, FZD8, FZD4, FZD2, FZD7, FZD9, FZD5, FZD6, FZD3, DVL2, DVL3, DVL1, MAPK9, MAPK10, MAPK8

Small molecules: Calcium (HMDB0000464)

Diagram labels: Non-canonical; Canonical; Cytoplasmic disheveled; Membrane-bound disheveled
References:
- Bissler JJ et al. (2010) Glomerulocystic kidney disease. Pediatr Nephrol. PMID 20091054
- Bergmann C et al. (2008) Loss of nephrocystin-3 function can cause embryonic lethality, Meckel-Gruber-like syndrome, situs inversus, and renal-hepatic-pancreatic dysplasia. Am J Hum Genet. PMID 18371931